Organism: Metabacillus mangrovi. Proteins placed by automatic annotation (unreviewed entries).

Sub-pathway: CoA from (R)-pantothenate
Step 1 of 5: pantothenate kinase (EC 2.7.1.33). Genes: coaX (GKZ89_17695, A0A7X2S846)
  (R)-pantothenate + ATP = (R)-4'-phosphopantothenate + ADP + H(+) [RHEA:16373]
Step 3 of 5: phosphopantothenoylcysteine decarboxylase (EC 4.1.1.36); phosphopantothenate--cysteine ligase (CTP) (EC 6.3.2.5). Genes: coaBC (GKZ89_04645, A0A7X2S3S6)
  N-[(R)-4-phosphopantothenoyl]-L-cysteine + H(+) = (R)-4'-phosphopantetheine + CO2 [RHEA:16793]
  (R)-4'-phosphopantothenate + L-cysteine + CTP = N-[(R)-4-phosphopantothenoyl]-L-cysteine + CMP + diphosphate + H(+) [RHEA:19397]
Step 4 of 5: pantetheine-phosphate adenylyltransferase (EC 2.7.7.3). Genes: coaD (GKZ89_04265, A0A7X2S3B5)
  (R)-4'-phosphopantetheine + ATP + H(+) = 3'-dephospho-CoA + diphosphate [RHEA:19801]
Step 5 of 5: dephospho-CoA kinase (EC 2.7.1.24). Genes: coaE (GKZ89_05640, A0A7X2S444)
  3'-dephospho-CoA + ATP = ADP + CoA + H(+) [RHEA:18245]

Pathway: coenzyme A biosynthesis (cofactor biosynthesis) in Metabacillus mangrovi.
